A KEGG organism pathway
Organism: Candidatus Cytomitobacter indipagum (Prokaryotes > Bacteria > Alphaproteobacteria > Cytomitobacter)
Derived from the reference map by orthology, which does not show that the pathway is active here.
Only part of this genome's gene assignments is listed here.

Reactions:
- Acyl phosphate + sn-Glycerol 3-phosphate => 1-Acyl-sn-glycerol 3-phosphate. Acyl phosphate + sn-Glycerol 3-phosphate <=> 1-Acyl-sn-glycerol 3-phosphate + Orthophosphate (R12241, EC 2.3.1.275). Catalysed by acyl phosphate:glycerol-3-phosphate acyltransferase: FZC35_01150.

This pathway is Glycerolipid metabolism - Candidatus Cytomitobacter indipagum.
KEGG pathway cip00561
Class: Metabolism > Lipid metabolism
